Organism: Triticum aestivum
Source: MapMan bin assignment (PLAZA 5.0)

Genes assigned to this bin (3):
- LOC123148951 (50S ribosomal protein L24, chloroplastic)
- LOC123156051 (50S ribosomal protein L24, chloroplastic)
- LOC123164951 (50S ribosomal protein L24, chloroplastic)

MapMan bin: Protein biosynthesis > organelle machinery > plastidial ribosome > large ribosomal subunit proteome > component psRPL24
Identifier: 17.7.2.1.22
Parent bin: Protein biosynthesis > organelle machinery > plastidial ribosome > large ribosomal subunit proteome
